One subsystem of Gut microbiome atlas model msp_1799, a genome-scale metabolic model of unclassified Veillonella (metagenomic species pangenome msp_1799): 16 reactions.
The model file names no subsystems; reactions are grouped by the subsystem or pathway that their identifiers have in BiGG, VMH, KEGG or MetaCyc, so a group may be only a fragment of its pathway.

reaction | equation | compartment | EC | gene rule | PMID
2-Dehydro-3-deoxy-D-octonate-8-phosphate | H2O + Phosphoenolpyruvate + D-Arabinose5-phosphate -> Phosphate + H+ + 3-Deoxy-D-manno-octulosonate8-phosphate | cytosol | 2.5.1.55, 4.1.2.16 | - | -
3-Deoxy-D-manno-octulosonate-8-phosphate 8-phosphohydrolase | H2O + 3-Deoxy-D-manno-octulosonate8-phosphate -> Phosphate + H+ + KDO | cytosol | 3.1.3.45 | - | -
CTP:3-deoxy-D-manno-octulosonate cytidylyltransferase | CTP + KDO -> PPi + CMP-KDO | cytosol | 2.7.7.38 | - | -
3-deoxy-D-manno-octulosonic acid transferase | CMP-KDO + Lipid IV(A) <-> CMP + KDO-lipid IV(A) | cytosol | 2.-.-.- | - | -
3-deoxy-D-manno-octulosonic acid transferase | CMP-KDO + KDO-lipid IV(A) <-> CMP + kdo2-lipid iva | cytosol | 2.-.-.- | - | -
Endotoxin Synthesis (lauroyl transferase) | kdo2-lipid iva + Dodecanoyl-ACP -> Lauroyl-KDO2-lipid IV(A) + ACP | cytosol | 2.3.1.- | - | -
sedoheptulose 7-phosphate isomerase | Sedoheptulose7-phosphate <-> D-Glycero-D-manno-heptose7-phosphate | cytosol | 5.-.-.- | - | -
D-glycero-D-manno-heptose 7-phosphate kinase | ATP + D-Glycero-D-manno-heptose7-phosphate -> ADP + D-Glycero-D-manno-heptose1-7-bisphosphate | cytosol | 2.7.-.-, 2.7.1.- | - | -
D-glycero-D-manno-heptose 1,7-bisphosphate phosphatase | H2O + D-Glycero-D-manno-heptose1-7-bisphosphate -> Phosphate + H+ + D-Glycero-D-manno-heptose1-phosphate | cytosol | 3.1.-.- | - | -
D-glycero-D-manno-hepose 1-phosphate adenyltransferase | ATP + D-Glycero-D-manno-heptose1-phosphate <-> PPi + ADP-D-glycero-D-manno-heptose | cytosol | 2.7.-.-, 2.7.7.- | - | -
ADP-D-glycero-D-manno-heptose 6-epimerase | ADP-D-glycero-D-manno-heptose <-> ADP-L-glycero-D-manno-heptose | cytosol | 5.1.3.20 | - | -
(R)-3-Hydroxytetradecanoly-[acyl-carrier-protein]:UDP-N-acetyl- | UDP-N-acetylglucosamine + HMA -> UDP-3-O-(beta-hydroxymyristoyl)-N-acetylglucosamine + ACP | cytosol | 2.3.1.129 | - | -
UDP-3-O-acetylglucosamine deacetylase | H2O + UDP-3-O-(beta-hydroxymyristoyl)-N-acetylglucosamine -> Acetate + UDP-3-O-(beta-hydroxymyristoyl)-D-glucosamine | cytosol | 3.5.1.- | - | -
UDP-3-O-(3-hydroxymyristoyl)glucosamine acyltransferase | UDP-3-O-(beta-hydroxymyristoyl)-D-glucosamine + HMA -> H+ + UDP-2,3-bis(3-hydroxytetradecanoyl)glucosamine + ACP | cytosol | 2.3.1.- | - | -
UDP-2,3-bis(3-hydroxytetradecanoyl)-beta-D-glucosamine:2,3-bis-(3- | UDP-2,3-bis(3-hydroxytetradecanoyl)glucosamine + Lipid X <-> UDP + Lipid A disaccharide | cytosol | 2.4.1.182 | - | -
ATP:2,3,2',3'-tetrakis(3-hydroxytetradecanoyl)-D-glucosaminyl-beta- | ATP + Lipid A disaccharide -> ADP + Lipid IV(A) | cytosol | 2.7.1.130 | - | -

Subsystem: Lipopolysaccharide biosynthesis